Protoheme biosynthesis in Histoplasma capsulatum G186AR

Class: Porphyrin-containing compound metabolism. Proteins placed by automatic annotation (unreviewed entries).

Sub-pathway: protoheme from protoporphyrin-IX
Step 1 of 1: protoporphyrin ferrochelatase (EC 4.98.1.1). Genes: HCBG_02040 (C0NDU7)
  heme b + 2 H(+) = protoporphyrin IX + Fe(2+) [RHEA:22584]
